Ribosome 30S subunit in Methanobacterium lacus AL-21

Genome GCF_000191585.1 (Euryarchaeota); 15 of 21 orthologous groups present.

- RpsB, Ribosomal protein S2 (COG0052): METBO_RS04145 (WP_013644418.1, 198 aa)
- RpsC, Ribosomal protein S3 (COG0092): METBO_RS03965 (WP_013644382.1, 299 aa)
- RpsD, Ribosomal protein S4 or related protein (COG0522): METBO_RS04095 (WP_013644408.1, 178 aa)
- RpsE, Ribosomal protein S5 (COG0098): METBO_RS04035 (WP_013644397.1, 215 aa)
- RpsG, Ribosomal protein S7 (COG0049): METBO_RS11815 (WP_013645955.1, 187 aa)
- RpsH, Ribosomal protein S8 (COG0096): METBO_RS04010 (WP_013644392.1, 130 aa)
- RpsI, Ribosomal protein S9 (COG0103): METBO_RS04120 (WP_013644413.1, 133 aa)
- RpsJ, Ribosomal protein S10 (COG0051): METBO_RS11800 (WP_013645952.1, 102 aa)
- RpsK, Ribosomal protein S11 (COG0100): METBO_RS04100 (WP_013644409.1, 130 aa)
- RpsL, Ribosomal protein S12 (COG0048): METBO_RS11820 (WP_013645956.1, 141 aa)
- RpsM, Ribosomal protein S13 (COG0099): METBO_RS04090 (WP_013644407.1, 149 aa)
- RpsN, Ribosomal protein S14 (COG0199): METBO_RS13170 (WP_013644391.1, 47 aa)
- RpsO, Ribosomal protein S15P/S13E (COG0184): METBO_RS00515 (WP_013643707.1, 133 aa)
- RpsQ, Ribosomal protein S17 (COG0186): METBO_RS03985 (WP_013644386.1, 106 aa)
- RpsS, Ribosomal protein S19 (COG0185): METBO_RS03955 (WP_013644380.1, 137 aa)
Not found in this genome: RpsA (COG0539), RpsF (COG0360), RpsP (COG0228), RpsR (COG0238), RpsT (COG0268), RpsU (COG0828)
